Methane metabolism - Comamonas endophytica
KEGG pathway cenp00680
Organism: Comamonas endophytica (Prokaryotes > Bacteria > Betaproteobacteria > Comamonas)
The steps and any description are KEGG's general ones. This genome's genes are matched to them by orthology.
Class: Metabolism > Energy metabolism

Methane is metabolized principally by methanotrophs and methanogens in the global carbon cycle. Methanotrophs consume methane as the only source of carbon, while methanogens produce methane as a metabolic byproduct. Methylotrophs, which are microorganisms that can obtain energy for growth by oxidizing one-carbon compounds, such as methanol and methane, are situated between methanotrophs and methanogens. Methanogens can obtain energy for growth by converting a limited number of substrates to methane under anaerobic conditions. Three types of methanogenic pathways are known: CO2 to methane, methanol to methane, and acetate to methane. Methanogens use 2-mercaptoethanesulfonate (CoM; coenzyme M) as the terminal methyl carrier in methanogenesis and have four enzymes for CoM biosynthesis. Coenzyme B-Coenzyme M heterodisulfide reductase (Hdr), requiring for the final reaction steps of methanogenic pathway, is divided into two types: cytoplasmic HdrABC in most methanogens and membrane-bound HdrED in Methanosarcina species. In methanotrophs and methyltrophs methane is oxidized to form formaldehyde, which is at the diverging point for further oxidation to CO2 for energy source and assimilation for biosynthesis. There are three pathways that convert formaldehyde to C2 or C3 compounds: serine pathway, ribulose monophosphate pathway, and xylulose monophosphate pathway. The first two pathways are found in prokaryotes and the third is found in yeast. As a special case of methylotrophs, various amines can be used as carbon sources in trimethylamine metabolism.

Serine biosynthesis, glycerate-3P => serine (module M00020, complete in this genome)
(1) 3-Phospho-D-glycerate => 3-Phosphonooxypyruvate. 3-Phospho-D-glycerate + NAD+ <=> 3-Phosphonooxypyruvate + NADH + H+ (R01513, EC 1.1.1.95). Catalysed by D-3-phosphoglycerate dehydrogenase / 2-oxoglutarate reductase: M9799_00375, serA (M9799_04950), M9799_07750, M9799_15245, M9799_16790.
(2) 3-Phosphonooxypyruvate => O-Phospho-L-serine. O-Phospho-L-serine + 2-Oxoglutarate <=> 3-Phosphonooxypyruvate + L-Glutamate (R04173, EC 2.6.1.52). Catalysed by phosphoserine aminotransferase: serC (M9799_14730).
(3) O-Phospho-L-serine => L-Serine. O-Phospho-L-serine + H2O <=> L-Serine + Orthophosphate (R00582, EC 3.1.3.3). Catalysed by phosphoserine phosphatase: serB (M9799_01845).

Formaldehyde assimilation, serine pathway (module M00346, partly present)
(1) Glycine => L-Serine. 5,10-Methylenetetrahydrofolate + Glycine + H2O <=> Tetrahydrofolate + L-Serine (R00945, EC 2.1.2.1). Catalysed by glycine hydroxymethyltransferase: M9799_02905.
(2) L-Serine => Hydroxypyruvate. Reaction R00588. No gene is listed for this step.
(3) Hydroxypyruvate => D-Glycerate. D-Glycerate + NAD+ <=> Hydroxypyruvate + NADH + H+ (R01388, EC 1.1.1.29). Catalysed by glycerate dehydrogenase: M9799_19640.
(4) D-Glycerate => 2-Phospho-D-glycerate. D-Glycerate + ATP <=> 2-Phospho-D-glycerate + ADP (R08572, EC 2.7.1.165). Catalysed by glycerate 2-kinase: M9799_12475.
(5) 2-Phospho-D-glycerate <=> Phosphoenolpyruvate. 2-Phospho-D-glycerate <=> Phosphoenolpyruvate + H2O (R00658, EC 4.2.1.11). Catalysed by enolase 1/2/3: eno (M9799_03705).
(6) Phosphoenolpyruvate => Oxaloacetate. Orthophosphate + Oxaloacetate <=> H2O + Phosphoenolpyruvate + CO2 (R00345, EC 4.1.1.31). Catalysed by phosphoenolpyruvate carboxylase: ppc (M9799_12960).
(7) Oxaloacetate => (S)-Malate. (S)-Malate + NAD+ <=> Oxaloacetate + NADH + H+ (R00342, EC 1.1.1.37). Catalysed by malate dehydrogenase: M9799_13355.
(8) (S)-Malate => L-Malyl-CoA. Reaction R01256. No gene is listed for this step.
(9) L-Malyl-CoA => Glyoxylate. Reaction R00473. No gene is listed for this step.
(10) Glyoxylate => Glycine. Reaction R00588. No gene is listed for this step.

Formaldehyde assimilation, xylulose monophosphate pathway (module M00344, partly present)
(1) Formaldehyde => Glycerone. Reaction R01440. No gene is listed for this step.
(2) Glycerone => Glycerone phosphate. Reaction R01011. No gene is listed for this step.
(3) Glycerone phosphate <=> D-Fructose 1,6-bisphosphate. D-Fructose 1,6-bisphosphate <=> Glycerone phosphate + D-Glyceraldehyde 3-phosphate (R01068, EC 4.1.2.13). Catalysed by fructose-bisphosphate aldolase, class II: fba (M9799_09135).
(4) D-Fructose 1,6-bisphosphate => D-Fructose 6-phosphate. D-Fructose 1,6-bisphosphate + H2O <=> D-Fructose 6-phosphate + Orthophosphate (R00762, EC 3.1.3.11). Catalysed by fructose-1,6-bisphosphatase I: M9799_15300.

Further reactions
  Acetate <=> Acetyl-CoA. ATP + Acetate + CoA <=> AMP + Diphosphate + Acetyl-CoA (R00235, EC 6.2.1.1). Catalysed by acetyl-CoA synthetase: acs (M9799_00140), acs (M9799_02100).
  (2R)-3-Sulfolactate => 3-Sulfopyruvate. (2R)-3-Sulfolactate + NAD+ <=> 3-Sulfopyruvate + NADH + H+ (R07136, EC 1.1.1.37). Catalysed by malate dehydrogenase: M9799_13355.
  D-Fructose 6-phosphate => D-Fructose 1,6-bisphosphate. ATP + D-Fructose 6-phosphate <=> ADP + D-Fructose 1,6-bisphosphate (R00756, EC 2.7.1.11). Catalysed by ATP-dependent phosphofructokinase / diphosphate-dependent phosphofructokinase: M9799_12345.
  L-Serine => 5,10-Methylenetetrahydromethanopterin. L-Serine + 5,6,7,8-Tetrahydromethanopterin <=> 5,10-Methylenetetrahydromethanopterin + Glycine + H2O (R09099, EC 2.1.2.1). Catalysed by glycine hydroxymethyltransferase: M9799_02905.
  2-Phospho-D-glycerate <=> 3-Phospho-D-glycerate (R01518, EC 5.4.2.11). Catalysed by 2,3-bisphosphoglycerate-dependent phosphoglycerate mutase: gpmA (M9799_11590); 2,3-bisphosphoglycerate-dependent phosphoglycerate mutase: M9799_10100.
  Formate => CO2. Formate + NAD+ <=> H+ + CO2 + NADH (R00519, EC 1.17.1.9). Catalysed by formate dehydrogenase major subunit: fdnG (M9799_15715); formate dehydrogenase iron-sulfur subunit: fdxH (M9799_15710); formate dehydrogenase subunit gamma: M9799_15705.
  Pyruvate => Phosphoenolpyruvate. ATP + Pyruvate + H2O <=> AMP + Phosphoenolpyruvate + Orthophosphate (R00199, EC 2.7.9.2). Catalysed by pyruvate, water dikinase: ppsA (M9799_03545).
  Formaldehyde => Formate. Formaldehyde + NAD+ + H2O <=> Formate + NADH + H+ (R00604, EC 1.2.1.46). Catalysed by glutathione-independent formaldehyde dehydrogenase: M9799_02630.
  S-(Hydroxymethyl)glutathione => S-Formylglutathione. S-(Hydroxymethyl)glutathione + NAD+ <=> S-Formylglutathione + NADH + H+ (R06983, EC 1.1.1.284). Catalysed by S-(hydroxymethyl)glutathione dehydrogenase / alcohol dehydrogenase: M9799_18440.
  S-Formylglutathione => Formate. S-Formylglutathione + H2O <=> Formate + Glutathione (R00527, EC 3.1.2.12). Catalysed by S-formylglutathione hydrolase: fghA (M9799_13315).

Modules complete in this genome
  Serine biosynthesis, glycerate-3P => serine (M00020)
